Organism: Jeotgalibacillus proteolyticus. Proteins placed by automatic annotation (unreviewed entries).

Sub-pathway: CDP-diacylglycerol from sn-glycerol 3-phosphate
Step 3 of 3: phosphatidate cytidylyltransferase (EC 2.7.7.41). Genes: C4B60_01225 (A0A2S5GG72)
  a 1,2-diacyl-sn-glycero-3-phosphate + CTP + H(+) = a CDP-1,2-diacyl-sn-glycerol + diphosphate [RHEA:16229]

Pathway: CDP-diacylglycerol biosynthesis (phospholipid metabolism) in Jeotgalibacillus proteolyticus.
